Organism: Physcomitrium patens
Source: MapMan bin assignment (PLAZA 5.0)

Genes assigned to this bin (1):
- LOC112294011 (AUGMIN subunit 4)

MapMan bin: Cytoskeleton organisation > microtubular network > microtubule Tubulin heterodimer formation > Augmin gamma-Tubulin Ring Complex recruiting complex > component AUG4
Identifier: 20.1.2.2.4
Parent bin: Cytoskeleton organisation > microtubular network > microtubule Tubulin heterodimer formation > Augmin gamma-Tubulin Ring Complex recruiting complex
